Organism: Homo sapiens

Predicted complexes listed under this subunit:
1. MICU3, [this subunit], MICU1 [hu.MAP2, hu.MAP3]

Subunit: MICU2